Organism: Mycobacterium liflandii 128FXT. Proteins placed by automatic annotation (unreviewed entries).

Sub-pathway: L-tryptophan from chorismate
Step 1 of 5: anthranilate synthase (EC 4.1.3.27). Genes: trpE (MULP_03207, L7V8Q9)
  chorismate + L-glutamine = anthranilate + pyruvate + L-glutamate + H(+) [RHEA:21732]
Step 2 of 5: anthranilate phosphoribosyltransferase (EC 2.4.2.18). Genes: trpD (MULP_03467, L7VAE9)
  N-(5-phospho-beta-D-ribosyl)anthranilate + diphosphate = 5-phospho-alpha-D-ribose 1-diphosphate + anthranilate [RHEA:11768]
Step 3 of 5: phosphoribosylanthranilate isomerase (EC 5.3.1.24); 1-(5-phosphoribosyl)-5-[(5-phosphoribosylamino)methylideneamino]imidazole-4-carboxamide isomerase (EC 5.3.1.16). Genes: priA (MULP_03222, L7V594)
  N-(5-phospho-beta-D-ribosyl)anthranilate = 1-(2-carboxyphenylamino)-1-deoxy-D-ribulose 5-phosphate [RHEA:21540]
  1-(5-phospho-beta-D-ribosyl)-5-[(5-phospho-beta-D-ribosylamino)methylideneamino]imidazole-4-carboxamide = 5-[(5-phospho-1-deoxy-D-ribulos-1-ylimino)methylamino]-1-(5-phospho-beta-D-ribosyl)imidazole-4-carboxamide [RHEA:15469]
Step 4 of 5: indole-3-glycerol-phosphate synthase (EC 4.1.1.48). Genes: trpC (MULP_03205, L7V905)
  1-(2-carboxyphenylamino)-1-deoxy-D-ribulose 5-phosphate + H(+) = (1S,2R)-1-C-(indol-3-yl)glycerol 3-phosphate + CO2 + H2O [RHEA:23476]
Step 5 of 5: tryptophan synthase (EC 4.2.1.20). Genes: trpA (MULP_03203, L7V583), trpB (MULP_03204, L7V9X0)
  (1S,2R)-1-C-(indol-3-yl)glycerol 3-phosphate + L-serine = D-glyceraldehyde 3-phosphate + L-tryptophan + H2O [RHEA:10532]

Pathway: L-tryptophan biosynthesis (amino-acid biosynthesis) in Mycobacterium liflandii 128FXT.
